Sevir.9G436200 targets
Setaria viridis, PlantRegMap

Method: promoter motif matches that lie in conserved elements or pass the FunTFBS conservation filter

Targets with a functional binding site (FunTFBS) (1):
Sevir.2G398300

Targets with a motif in a conserved element (29):
Sevir.1G275000, Sevir.1G338800, Sevir.2G063900, Sevir.2G252800, Sevir.2G369300, Sevir.3G228700, Sevir.3G240800, Sevir.4G030500, Sevir.4G050700, Sevir.4G050800, Sevir.4G137400, Sevir.4G215700, Sevir.5G146700, Sevir.5G305100, Sevir.5G306700, Sevir.5G363000, Sevir.6G058200, Sevir.6G186900, Sevir.6G187000, Sevir.7G295300, Sevir.8G077500, Sevir.9G049200, Sevir.9G132600, Sevir.9G133800, Sevir.9G296200,
Sevir.9G329100, Sevir.9G407600, Sevir.9G412700, Sevir.9G491000
